Peptidoglycan biosynthesis in Lelliottia amnigena
Subsystem of Lelliottia_amnigena_S37_bc37__testmultiplegenomes_RAST_fbamodel_SEED_model (TheMEMOLab/SalmonMicrobialGenomeAtlas_SMGA), a genome-scale metabolic model of Lelliottia amnigena. It holds 7 reactions and 6 genes.
The model file names no subsystems; reactions are grouped by the subsystem or pathway that their identifiers have in BiGG, VMH, KEGG or MetaCyc, so a group may be only a fragment of its pathway.

1. UDP-N-acetylmuramoyl-L-alanyl-D-glutamyl-L-lysine:alanyl-D-alanine, EC 6.3.2.10
   ATP + Ala-Ala + UDP-N-acetylmuramoyl-L-alanyl-gamma-D-glutamyl-L-lysine => ADP + Phosphate + H+ + UDPMurAc(oyl-L-Ala-D-gamma-Glu-L-Lys-D-Ala-D-Ala)  (cytosol_0)
   Genes: Lelliottia_amnigena_S37_bc37__testmultiplegenomes.RAST.CDS.712

2. UDPMurAcoyl L Ala D gamma Glu L Lys D Ala D Ala undecaprenyl phosphate phospho N acetylmuramoyl pentapeptide transferase, EC 2.7.8.13
   Undecaprenylphosphate + UDPMurAc(oyl-L-Ala-D-gamma-Glu-L-Lys-D-Ala-D-Ala) <=> UMP + MurAc(oyl-L-Ala-D-gamma-Glu-L-Lys-D-Ala-D-Ala)-diphospho- undecaprenol  (cytosol_0)
   Genes: Lelliottia_amnigena_S37_bc37__testmultiplegenomes.RAST.CDS.711

3. UDP N acetylmuramoyl L alanyl gamma D glutamyl meso 2 6 diaminopimeloyl D alanyl D alanine undecaprenyl phosphate phospho N acetylmuramoyl pentapeptide transferase, EC 2.7.8.13
   Undecaprenylphosphate + UDP-N-acetylmuramoyl-L-alanyl-D-glutamyl-6-carboxy-L-lysyl-D-alanyl- D-alanine <=> UMP + Undecaprenyl-diphospho-N-acetylmuramoyl-L-alanyl-D-glutamyl-meso-2-6-diaminopimeloyl-D-alanyl-D-alanine  (cytosol_0)
   Genes: Lelliottia_amnigena_S37_bc37__testmultiplegenomes.RAST.CDS.711

4. UDP N acetyl D glucosamine undecaprenyl diphospho N acetylmuramoyl L alanyl gamma D glutamyl meso 2 6 diaminopimeloyl D alanyl D alanine 4 beta N acetylglucosaminlytransferase, EC 2.4.1.227
   UDP-N-acetylglucosamine + Undecaprenyl-diphospho-N-acetylmuramoyl-L-alanyl-D-glutamyl-meso-2-6-diaminopimeloyl-D-alanyl-D-alanine <=> UDP + Undecaprenyl-diphospho-N-acetylmuramoyl--N-acetylglucosamine-L-ala-D-glu-meso-2-6-diaminopimeloyl-D-ala-D-ala  (cytosol_0)
   Genes: Lelliottia_amnigena_S37_bc37__testmultiplegenomes.RAST.CDS.708

5. UDP N acetyl D glucosamine N acetyl alpha D muramyloyl L Ala gamma D Glu L Lys D Ala D Ala diphosphoundecaprenol 4 beta N acetylglucosaminlytransferase, EC 2.4.1.227
   UDP-N-acetylglucosamine + MurAc(oyl-L-Ala-D-gamma-Glu-L-Lys-D-Ala-D-Ala)-diphospho- undecaprenol <=> UDP + Undecaprenyl-diphospho-N-acetylmuramoyl-(N-acetylglucosamine)-L-alanyl-gamma-D-glutamyl-L-lysyl-D-alanyl-D-alanine  (cytosol_0)
   Genes: Lelliottia_amnigena_S37_bc37__testmultiplegenomes.RAST.CDS.708

6. Undecaprenyl diphospho N acetylmuramoyl N acetylglucosamine L alanyl gamma D glutamyl L lysyl D alanyl D alanine ammonia ligase ADP forming, EC 6.3.5.-
   ATP + NH3 + Undecaprenyl-diphospho-N-acetylmuramoyl-(N-acetylglucosamine)-L-alanyl-gamma-D-glutamyl-L-lysyl-D-alanyl-D-alanine => ADP + Phosphate + H+ + Undecaprenyl-diphospho-N-acetylmuramoyl-(N-acetylglucosamine)-L-alanyl-D-isoglutaminyl-L-lysyl-D-alanyl-D-alanine  (cytosol_0)
   Genes: Lelliottia_amnigena_S37_bc37__testmultiplegenomes.RAST.CDS.1753

7. Undecaprenyl-diphosphate phosphohydrolase, EC 3.6.1.27
   H2O + Bactoprenyl diphosphate => Phosphate + 2 H+ + Undecaprenylphosphate  (cytosol_0)
   Genes: Lelliottia_amnigena_S37_bc37__testmultiplegenomes.RAST.CDS.6101 or Lelliottia_amnigena_S37_bc37__testmultiplegenomes.RAST.CDS.6100

Genes: Lelliottia_amnigena_S37_bc37__testmultiplegenomes.RAST.CDS.708, Lelliottia_amnigena_S37_bc37__testmultiplegenomes.RAST.CDS.711, Lelliottia_amnigena_S37_bc37__testmultiplegenomes.RAST.CDS.1753, Lelliottia_amnigena_S37_bc37__testmultiplegenomes.RAST.CDS.712, Lelliottia_amnigena_S37_bc37__testmultiplegenomes.RAST.CDS.6101, Lelliottia_amnigena_S37_bc37__testmultiplegenomes.RAST.CDS.6100